Autophagy - animal - Melitaea cinxia (Glanville fritillary)
KEGG pathway mcix04140
Organism: Melitaea cinxia (Glanville fritillary) (Eukaryotes > Animals > Insects > Lepidoptera)
The steps and any description are KEGG's general ones. This genome's genes are matched to them by orthology.
Class: Cellular Processes > Transport and catabolism

[Interactions and regulation (reference wiring, genes placed by orthology)]
123656285 [INS]/123656286 [INS] indirectly activates Ras85D/Ras64B/123656456 [MRAS].
Ras85D/Ras64B/123656456 [MRAS] indirectly activates Pdk1.
Pdk1 activates Akt by phosphorylation.
Akt inhibits the complex of gig + Tsc1 by phosphorylation.
The complex of gig + Tsc1 inhibits Rheb.
Rheb activates the complex of raptor + mTor/TOR1 + Lst8.
The complex of raptor + mTor/TOR1 + Lst8 activates Tap42 and S6k.
The complex of raptor + mTor/TOR1 + Lst8 inhibits Atg1 and 123664357 [ATG13]/123668444 [ATG13] by phosphorylation.
Tap42 activates mts.
mts inhibits Atg1 by dephosphorylation.
Atg1 activates 123662015 [ATG2], Atg17 and 123664357 [ATG13]/123668444 [ATG13] by phosphorylation.
Atg1 binds Atg101/123656474 [ATG101]/123656646 [ATG101].
123664357 [ATG13]/123668444 [ATG13] activates Atg9.
123664357 [ATG13]/123668444 [ATG13] binds Atg17 and Atg101/123656474 [ATG101]/123656646 [ATG101].
123662015 [ATG2] binds 123657139 [WIPI1_2]/123657286 [WDR45]/123662717 [WDR45].
Pi3K92E/Pi3K21B activates Phosphatidylinositol-3,4,5-trisphosphate by phosphorylation.
Phosphatidylinositol-3,4,5-trisphosphate activates Pdk1.
Pten inhibits Phosphatidylinositol-3,4,5-trisphosphate by dephosphorylation.
Dsor1 activates rl by phosphorylation.
rl activates the complex of gig + Tsc1 by phosphorylation.
raptor binds mTor/TOR1.
Rab8/Rab39 binds GDP.
Rab8/Rab39 binds GTP.
sima indirectly activates BNIP3.
BNIP3 inhibits Rheb.
The complex of RagA-B + RagC-D activates the complex of raptor + mTor/TOR1 + Lst8.
Lst8 binds mTor/TOR1.
123670334 [SUPT20H] activates Atg9.
1-Phosphatidyl-1D-myo-inositol 3-phosphate activates 123657139 [WIPI1_2]/123657286 [WDR45]/123662717 [WDR45].

[Genes]
123656285: bombyxin A-1 homolog [K04526]
123656286: bombyxin A-3 homolog [K04526]
Pi3K92E (123653696): phosphatidylinositol 4,5-bisphosphate 3-kinase catalytic subunit delta isoform [K00922; EC 2.7.1.153]
Pi3K21B (123655842): phosphatidylinositol 3-kinase regulatory subunit gamma [K02649]
Pdk1 (123659698): 3-phosphoinositide-dependent protein kinase 1 [K06276; EC 2.7.11.1]
Akt (123660767): RAC serine/threonine-protein kinase [K04456; EC 2.7.11.1]
Pten (123660478): phosphatidylinositol 3,4,5-trisphosphate 3-phosphatase and dual-specificity protein phosphatase PTEN [K01110; EC 3.1.3.16, 3.1.3.48, 3.1.3.67]
Ras85D (123659167): GTPase HRas [K07827]
123656456: ras-related protein M-Ras-like [K07831]
Ras64B (123663888): ras-like protein 2 [K07830]
Dsor1 (123658974): dual specificity mitogen-activated protein kinase kinase dSOR1 [K04368; EC 2.7.12.2]
rl (123653420): mitogen-activated protein kinase ERK-A [K04371; EC 2.7.11.24]
sima (123662047): hypoxia-inducible factor 1-alpha isoform X1 [K08268]
gig (123657497): LOW QUALITY PROTEIN: tuberin [K07207]
Tsc1 (123662822): hamartin [K07206]
BNIP3 (123665958): BCL2/adenovirus E1B 19 kDa protein-interacting protein 3 [K15464]
Rheb (123654661): GTP-binding protein Rheb homolog [K07208]
raptor (123657495): LOW QUALITY PROTEIN: regulatory-associated protein of mTOR [K07204]
mTor (123660403): serine/threonine-protein kinase mTOR [K07203; EC 2.7.11.1]
TOR1 (123660519): serine/threonine-protein kinase Tor-like [K07203; EC 2.7.11.1]
Lst8 (123656272): target of rapamycin complex subunit lst8 [K08266]
S6k (123653577): ribosomal protein S6 kinase beta-1 [K04688; EC 2.7.11.1]
Tap42 (123665054): immunoglobulin-binding protein 1 [K17606]
mts (123660422): serine/threonine-protein phosphatase 2A catalytic subunit beta isoform [K04382; EC 3.1.3.16]
Atg1 (123656596): serine/threonine-protein kinase unc-51 [K08269; EC 2.7.11.1]
123664357: autophagy-related protein 13 homolog [K08331]
123668444: autophagy-related protein 13 homolog [K08331]
Atg101 (123656281): autophagy-related protein 101 [K19730]
123656474: autophagy-related protein 101-like [K19730]
123656646: autophagy-related protein 101-like [K19730]
Atg17 (123669357): RB1-inducible coiled-coil protein 1 [K17589]
123662015: autophagy-related protein 2 homolog [K17906]
123657139: WD repeat domain phosphoinositide-interacting protein 2 [K17908]
123657286: WD repeat domain phosphoinositide-interacting protein 3 [K22991]
123662717: WD repeat domain phosphoinositide-interacting protein 4-like [K22991]
Atg9 (123668482): autophagy-related protein 9A [K17907]
123670334: transcription factor SPT20 homolog [K21245]
Rab8 (123662534): ras-related protein Rab-8A [K07901]
Rab39 (123658441): ras-related protein Rab-39B [K07925]
IKKepsilon (123661771): inhibitor of nuclear factor kappa-B kinase subunit epsilon [K05410; EC 2.7.11.10]
Rab1 (123662338): ras-related protein Rab-1A [K07874]
RagA-B (123663440): ras-related GTP-binding protein [K16185]
RagC-D (123669190): ras-related GTP-binding protein [K16186]
